Thiamine diphosphate biosynthesis in Brevibacillus parabrevis

Class: Cofactor biosynthesis. Proteins placed by automatic annotation (unreviewed entries).

Sub-pathway: 4-methyl-5-(2-phosphoethyl)-thiazole from 5-(2-hydroxyethyl)-4-methylthiazole
Step 1 of 1: hydroxyethylthiazole kinase (EC 2.7.1.50). Genes: thiM (BPA01_42530, A0A4Y3PMN0)
  5-(2-hydroxyethyl)-4-methylthiazole + ATP = 4-methyl-5-(2-phosphooxyethyl)-thiazole + ADP + H(+) [RHEA:24212]

Sub-pathway: thiamine phosphate from 4-amino-2-methyl-5-diphosphomethylpyrimidine and 4-methyl-5-(2-phosphoethyl)-thiazole
Step 1 of 1: thiamine phosphate synthase (EC 2.5.1.3). Genes: thiE_1 (BPA01_34000, A0A4Y3PH57), thiE_2 (BPA01_34010, A0A4Y3PTX7)
  2-(2-carboxy-4-methylthiazol-5-yl)ethyl phosphate + 4-amino-2-methyl-5-(diphosphooxymethyl)pyrimidine + 2 H(+) = thiamine phosphate + CO2 + diphosphate [RHEA:47848]
  2-[(2R,5Z)-2-carboxy-4-methylthiazol-5(2H)-ylidene]ethyl phosphate + 4-amino-2-methyl-5-(diphosphooxymethyl)pyrimidine + 2 H(+) = thiamine phosphate + CO2 + diphosphate [RHEA:47844]
  4-methyl-5-(2-phosphooxyethyl)-thiazole + 4-amino-2-methyl-5-(diphosphooxymethyl)pyrimidine + H(+) = thiamine phosphate + diphosphate [RHEA:22328]

Sub-pathway: thiamine diphosphate from thiamine phosphate
Step 1 of 1: thiamine-phosphate kinase (EC 2.7.4.16). Genes: thiL (BPA01_52980, A0A4Y3PVZ1)
  thiamine phosphate + ATP = thiamine diphosphate + ADP [RHEA:15913]

Not placed at a step:
Member: glycine oxidase (EC 1.4.3.19). Genes: thiO (BPA01_16910, A0A4Y3PNX4)
  glycine + O2 + H2O = glyoxylate + H2O2 + NH4(+) [RHEA:11532]
Member: tRNA uracil 4-sulfurtransferase (EC 2.8.1.4). Genes: thiI (BPA01_25860, A0A4Y3PM17)
  [ThiI sulfur-carrier protein]-S-sulfanyl-L-cysteine + a uridine in tRNA + 2 reduced [2Fe-2S]-[ferredoxin] + ATP + H(+) = [ThiI sulfur-carrier protein]-L-cysteine + a 4-thiouridine in tRNA + 2 oxidized [2Fe-2S]-[ferredoxin] + AMP + diphosphate [RHEA:24176]
  [ThiS sulfur-carrier protein]-C-terminal Gly-Gly-AMP + S-sulfanyl-L-cysteinyl-[cysteine desulfurase] + AH2 = [ThiS sulfur-carrier protein]-C-terminal-Gly-aminoethanethioate + L-cysteinyl-[cysteine desulfurase] + A + AMP + 2 H(+) [RHEA:43340]
Member: phosphomethylpyrimidine synthase (EC 4.1.99.17). Genes: thiC (BPA01_05970, A0A4Y3PC44)
  5-amino-1-(5-phospho-beta-D-ribosyl)imidazole + S-adenosyl-L-methionine = 4-amino-2-methyl-5-(phosphooxymethyl)pyrimidine + CO + 5'-deoxyadenosine + formate + L-methionine + 3 H(+) [RHEA:24840]
Member: thiazole synthase (EC 2.8.1.10). Genes: thiG (BPA01_19990, A0A4Y3PMT5)
  [ThiS sulfur-carrier protein]-C-terminal-Gly-aminoethanethioate + 2-iminoacetate + 1-deoxy-D-xylulose 5-phosphate = [ThiS sulfur-carrier protein]-C-terminal Gly-Gly + 2-[(2R,5Z)-2-carboxy-4-methylthiazol-5(2H)-ylidene]ethyl phosphate + 2 H2O + H(+) [RHEA:26297]
Member: aminopyrimidine aminohydrolase (EC 3.5.99.2). Genes: BPA01_20010 (A0A4Y3PPY9)
  4-amino-5-aminomethyl-2-methylpyrimidine + H2O = 4-amino-5-hydroxymethyl-2-methylpyrimidine + NH4(+) [RHEA:31799]
  thiamine + H2O = 5-(2-hydroxyethyl)-4-methylthiazole + 4-amino-5-hydroxymethyl-2-methylpyrimidine + H(+) [RHEA:17509]
